Valine, leucine and isoleucine degradation - Qipengyuania rhodophyticola
KEGG pathway qip00280
Organism: Qipengyuania rhodophyticola (Prokaryotes > Bacteria > Alphaproteobacteria > Qipengyuania)
Genes are placed on KEGG's reference pathway by orthology. The organism may not use every step.
Only part of this genome's gene assignments is listed here.
Class: Metabolism > Amino acid metabolism

Reactions
Enzyme N6-(dihydrolipoyl)lysine => Enzyme N6-(lipoyl)lysine. Enzyme N6-(dihydrolipoyl)lysine + NAD+ <=> Enzyme N6-(lipoyl)lysine + NADH + H+ (R07618, EC 1.8.1.4). Catalysed by dihydrolipoyl dehydrogenase: lpdA (ACFCXQ_10715), lpdA (ACFCXQ_12245).
(R)-Methylmalonyl-CoA <=> Succinyl-CoA (R00833, EC 5.4.99.2). Catalysed by methylmalonyl-CoA mutase: scpA (ACFCXQ_09455).
(S)-3-Hydroxyisobutyrate <=> (S)-Methylmalonate semialdehyde. (S)-3-Hydroxyisobutyrate + NAD+ <=> (S)-Methylmalonate semialdehyde + NADH + H+ (R05066, EC 1.1.1.31). Catalysed by 3-hydroxyisobutyrate dehydrogenase: mmsB (ACFCXQ_06895).
